L-tryptophan degradation via kynurenine pathway in Fonsecaea monophora

Class: Amino-acid degradation. Proteins placed by automatic annotation (unreviewed entries).

Sub-pathway: L-kynurenine from L-tryptophan
Step 2 of 2: arylformamidase (EC 3.5.1.9). Genes: AYO21_06427 (A0A177F6V9)
  N-formyl-L-kynurenine + H2O = L-kynurenine + formate + H(+) [RHEA:13009]
